Folate biosynthesis in unclassified Lachnospiraceae (metagenomic species pangenome msp_1478)
Subsystem of Gut microbiome atlas model msp_1478, a genome-scale metabolic model of unclassified Lachnospiraceae (metagenomic species pangenome msp_1478). It holds 4 reactions.
The model file names no subsystems; reactions are grouped by the subsystem or pathway that their identifiers have in BiGG, VMH, KEGG or MetaCyc, so a group may be only a fragment of its pathway.

1. Tetrahydrofolate:L-glutamate gamma-ligase (ADP-forming) (rxn00689), EC 6.3.2.17
   ATP + L-Glutamate + Tetrahydrofolate -> ADP + Phosphate + H+ + THF-L-glutamate  (cytosol)

2. 2-Amino-4-hydroxy-6-hydroxymethyl-7,8-dihydropteridine:4- (rxn02200), EC 2.5.1.15
   ABEE + 6-hydroxymethyl dihydropterin -> H2O + Dihydropteroate  (cytosol)

3. 7,8-dihydropteroate:L-glutamate ligase (ADP-forming) (rxn01603), EC 6.3.2.12, 6.3.2.17
   ATP + L-Glutamate + Dihydropteroate -> ADP + Phosphate + H+ + Dihydrofolate  (cytosol)

4. 2-Amino-4-hydroxy-6-hydroxymethyl-7,8-dihydropteridine- (rxn02201), EC 2.5.1.15
   ABEE + 2-Amino-4-hydroxy-6-hydroxymethyl-7-8-dihydropteridinediphosphate -> PPi + Dihydropteroate  (cytosol)